A KEGG organism pathway
Organism: Nicotiana tabacum (common tobacco) (Eukaryotes > Plants > Eudicots > Nightshade family)
Derived from the reference map by orthology, which does not show that the pathway is active here.

Reaction sequence 1 (genes listed for only part of it):
(1) (9Z,12Z,15Z)-Octadecatrienoic acid => 13(S)-HPOT. (9Z,12Z,15Z)-Octadecatrienoic acid + Oxygen <=> 13(S)-HPOT (R07869, EC 1.13.11.12). Catalysed by lipoxygenase: 107771567, 107775404, 107794389, 107800317, 107800325, ACRE44 (107814671), 107820064, 107828143, 107829038, 107829039.
(2) 13(S)-HPOT => (9Z,15Z)-(13S)-12,13-Epoxyoctadeca-9,11,15-trienoic acid. 13(S)-HPOT <=> (9Z,15Z)-(13S)-12,13-Epoxyoctadeca-9,11,15-trienoic acid + H2O (R07863, EC 4.2.1.92). Catalysed by hydroperoxide dehydratase: 107766195, 107766501, 107767065, 107772346, AOS (107783985), 107806557, 107819622, 107822008, 107825278, 107829877, 107832778.
(3) (9Z,15Z)-(13S)-12,13-Epoxyoctadeca-9,11,15-trienoic acid <=> (9S,13S,15Z)-12-Oxophyto-10,15-dienoate (R03402, EC 5.3.99.6). Catalysed by allene oxide cyclase: 107767576, aoc (107768393).
(4) (9S,13S,15Z)-12-Oxophyto-10,15-dienoate => (9S,13S,15Z)-12-Oxo-10,11-dihydrophyto-15-enoate. (9S,13S,15Z)-12-Oxo-10,11-dihydrophyto-15-enoate + NADP+ <=> (9S,13S,15Z)-12-Oxophyto-10,15-dienoate + NADPH + H+ (R03401, EC 1.3.1.42). Catalysed by 12-oxophytodienoic acid reductase: 107765005, 107766387, 107766920, OPR3 (107773112), opr3 (107782790), OPR1 (107789205), opr2 (107793069), 107801089, 107817070.
(5) (9S,13S,15Z)-12-Oxo-10,11-dihydrophyto-15-enoate => OPC8-CoA. Reaction R07887. No gene is listed for this step.
(6) OPC8-CoA => trans-2-Enoyl-OPC8-CoA. OPC8-CoA + FAD <=> trans-2-Enoyl-OPC8-CoA + FADH2 (R07888, EC 1.3.3.6). Catalysed by acyl-CoA oxidase: 107762894, 107770800, 107771125, 107783887, 107785996, 107793343, 107803334, Acx1B (107812035), 107813755, 107827551, 107829481, 107830022.
(7) trans-2-Enoyl-OPC8-CoA => 3-Oxo-OPC8-CoA. 3-Hydroxy-OPC8-CoA <=> trans-2-Enoyl-OPC8-CoA + H2O (R07889, EC 4.2.1.17). Catalysed by enoyl-CoA hydratase/3-hydroxyacyl-CoA dehydrogenase: 107766180, 107770112, 107781819, 107786400, 107794207, 107797268, 107798726, 107805198, 107824491, 107825779, NtMFP (107828149), 107831676. Alternatively: 3-Hydroxy-OPC8-CoA + NAD+ <=> 3-Oxo-OPC8-CoA + NADH + H+ (R07890, EC 1.1.1.211, 1.1.1.35). Catalysed by enoyl-CoA hydratase/3-hydroxyacyl-CoA dehydrogenase: 107766180, 107770112, 107781819, 107786400, 107794207, 107797268, 107798726, 107805198, 107824491, 107825779, NtMFP, 107831676.
(8) 3-Oxo-OPC8-CoA => OPC6-CoA. OPC6-CoA + Acetyl-CoA <=> CoA + 3-Oxo-OPC8-CoA (R07891, EC 2.3.1.16). Catalysed by acetyl-CoA acyltransferase 1: 107769197, 107770901, 107807744, 107824909.
(9) OPC6-CoA => trans-2-Enoyl-OPC6-CoA. OPC6-CoA + FAD <=> trans-2-Enoyl-OPC6-CoA + FADH2 (R07892, EC 1.3.3.6). Catalysed by acyl-CoA oxidase: 107762894, 107770800, 107771125, 107783887, 107785996, 107793343, 107803334, Acx1B, 107813755, 107827551, 107829481, 107830022.
(10) trans-2-Enoyl-OPC6-CoA => 3-Oxo-OPC6-CoA. 3-Hydroxy-OPC6-CoA <=> trans-2-Enoyl-OPC6-CoA + H2O (R07893, EC 4.2.1.17). Catalysed by enoyl-CoA hydratase/3-hydroxyacyl-CoA dehydrogenase: 107766180, 107770112, 107781819, 107786400, 107794207, 107797268, 107798726, 107805198, 107824491, 107825779, NtMFP, 107831676. Alternatively: 3-Hydroxy-OPC6-CoA + NAD+ <=> 3-Oxo-OPC6-CoA + NADH + H+ (R07894, EC 1.1.1.211, 1.1.1.35). Catalysed by enoyl-CoA hydratase/3-hydroxyacyl-CoA dehydrogenase: 107766180, 107770112, 107781819, 107786400, 107794207, 107797268, 107798726, 107805198, 107824491, 107825779, NtMFP, 107831676.
(11) 3-Oxo-OPC6-CoA => OPC4-CoA. OPC4-CoA + Acetyl-CoA <=> CoA + 3-Oxo-OPC6-CoA (R07895, EC 2.3.1.16). Catalysed by acetyl-CoA acyltransferase 1: 107769197, 107770901, 107807744, 107824909.
(12) OPC4-CoA => trans-2-Enoyl-OPC4-CoA. OPC4-CoA + FAD <=> trans-2-Enoyl-OPC4-CoA + FADH2 (R07896, EC 1.3.3.6). Catalysed by acyl-CoA oxidase: 107762894, 107770800, 107771125, 107783887, 107785996, 107793343, 107803334, Acx1B, 107813755, 107827551, 107829481, 107830022.
(13) trans-2-Enoyl-OPC4-CoA => 3-Oxo-OPC4-CoA. 3-Hydroxy-OPC4-CoA <=> trans-2-Enoyl-OPC4-CoA + H2O (R07897, EC 4.2.1.17). Catalysed by enoyl-CoA hydratase/3-hydroxyacyl-CoA dehydrogenase: 107766180, 107770112, 107781819, 107786400, 107794207, 107797268, 107798726, 107805198, 107824491, 107825779, NtMFP, 107831676. Alternatively: 3-Hydroxy-OPC4-CoA + NAD+ <=> 3-Oxo-OPC4-CoA + NADH + H+ (R07898, EC 1.1.1.211, 1.1.1.35). Catalysed by enoyl-CoA hydratase/3-hydroxyacyl-CoA dehydrogenase: 107766180, 107770112, 107781819, 107786400, 107794207, 107797268, 107798726, 107805198, 107824491, 107825779, NtMFP, 107831676.
(14) 3-Oxo-OPC4-CoA => (+)-7-Isojasmonic acid CoA. (+)-7-Isojasmonic acid CoA + Acetyl-CoA <=> CoA + 3-Oxo-OPC4-CoA (R07899, EC 2.3.1.16). Catalysed by acetyl-CoA acyltransferase 1: 107769197, 107770901, 107807744, 107824909.
(15) (+)-7-Isojasmonic acid CoA => (+)-7-Isojasmonic acid. Reaction R07902. No gene is listed for this step.

Further reactions:
- (9Z,12Z,15Z)-Octadecatrienoic acid => 9(S)-HPOT. (9Z,12Z,15Z)-Octadecatrienoic acid + Oxygen <=> 9(S)-HPOT (R07864, EC 1.13.11.12). Catalysed by lipoxygenase: 107771567, 107775404, 107794389, 107800317, 107800325, ACRE44, 107820064, 107828143, 107829038, 107829039.
- 9(S)-HPOT => 9,10-EOT. 9(S)-HPOT <=> 9,10-EOT + H2O (R07865, EC 4.2.1.92). Catalysed by hydroperoxide dehydratase: 107766195, 107766501, 107767065, 107772346, AOS, 107806557, 107819622, 107822008, 107825278, 107829877, 107832778.
- 9(S)-HPOT => 3,6-Nonadienal + 9-Oxononanoic acid. 9(S)-HPOT <=> 9-Oxononanoic acid + 3,6-Nonadienal (R07868). Catalysed by hydroperoxide lyase: 107801729.
- (9Z,12Z,15Z)-Octadecatrienoic acid => 2(R)-HPOT. (9Z,12Z,15Z)-Octadecatrienoic acid + Oxygen <=> 2(R)-HPOT (R12775, EC 1.13.11.92). Catalysed by fatty acid alpha-dioxygenase: 107788054, 107788258, oxygenase (107791409), 107792582, 107806116, 107811991, 107813858.
- 13(S)-HPOT => 3-Hexenal + 12-Oxo-9(Z)-dodecenoic acid. 13(S)-HPOT <=> 12-Oxo-9(Z)-dodecenoic acid + 3-Hexenal (R07870). Catalysed by hydroperoxide lyase: 107801729.
- 3-Hexenal => 3-Hexenol. 3-Hexenal + NADH + H+ <=> 3-Hexenol + NAD+ (R10783, EC 1.1.1.1). Catalysed by alcohol dehydrogenase class-P: 107765740, 107772756, 107787411, 107812165, 107812917, adh (107820706), 107827847, 107830380.
- 9-Hydroxy-12-oxo-10(E),15(Z)-octadecadienoic acid => 9-Hydroxy-12-oxo-15(Z)-octadecenoic acid. 9-Hydroxy-12-oxo-10(E),15(Z)-octadecadienoic acid + NADPH + H+ <=> 9-Hydroxy-12-oxo-15(Z)-octadecenoic acid + NADP+ (R12141, EC 1.3.1.-). Catalysed by chloroplastic oxoene reductase: 107801723.
- (-)-Jasmonic acid => Methyl jasmonate. S-Adenosyl-L-methionine + (-)-Jasmonic acid <=> S-Adenosyl-L-homocysteine + Methyl jasmonate (R05759, EC 2.1.1.141). Catalysed by jasmonate O-methyltransferase: 107813811, 107820643.
- Phosphatidylcholine => (9Z,12Z,15Z)-Octadecatrienoic acid. Phosphatidylcholine + H2O <=> 1-Acyl-sn-glycero-3-phosphocholine + (9Z,12Z,15Z)-Octadecatrienoic acid (R07859, EC 3.1.1.4). Catalysed by secretory phospholipase A2: 107799736, t2pla2 (107816804); TAG lipase / steryl ester hydrolase / phospholipase A2 / LPA acyltransferase: 107776305, 107786500, 107786666, 107807884.
- Phosphatidylcholine => (9Z,12Z,15Z)-Octadecatrienoic acid. Phosphatidylcholine + H2O <=> 2-Acyl-sn-glycero-3-phosphocholine + (9Z,12Z,15Z)-Octadecatrienoic acid (R07860, EC 3.1.1.32). Catalysed by phospholipase A1: 107759678, 107762056, 107764138, 107800168, 107808921, 107817287, 142161830; phospholipase A1: 107769121, 107783961, 107813979.

The pathway described above: alpha-Linolenic acid metabolism - Nicotiana tabacum (common tobacco)
KEGG pathway nta00592
Class: Metabolism > Lipid metabolism

Modules complete in this genome:
- Jasmonic acid biosynthesis (M00113)
